Target: SDHB
Organism: Homo sapiens
Evidence: text mining, prediction, high-throughput screens or automatic expansion of pathway diagrams; not curated as such by hand
Identifier: P21912
Protein name: Succinate dehydrogenase [ubiquinone] iron-sulfur subunit, mitochondrial

Text-mined or predicted regulation:
- AHR (Aryl hydrocarbon receptor) induces transcription of SDHB [ExTRI; PMID 15820101]
- ETS1 (Protein C-ets-1) regulates transcription of SDHB [PAZAR, DoRothEA confidence D; PMID 20019798]
- MITF (Microphthalmia-associated transcription factor) regulates transcription of SDHB [PAZAR, DoRothEA confidence D; PMID 21258399]
- NFYA (Nuclear transcription factor Y subunit alpha) induces transcription of SDHB [GEREDB; PMID 8195189]
- TAL1 (T-cell acute lymphocytic leukemia protein 1) regulates transcription of SDHB [PAZAR, DoRothEA confidence D; PMID 21795385]
- Transcription factors without a cited paper, each regulates transcription of SDHB: CTCF, EGR1, ESR1, FOXP1, GATA3, HNF4A [PAZAR, DoRothEA confidence D]